Organism: Mus musculus (translated from human by orthology)
Evidence: text mining, prediction, high-throughput screens or automatic expansion of pathway diagrams; not curated as such by hand

Text-mined or predicted regulation:
- Transcription factors without a cited paper, each regulates transcription of [this gene product]: Cebpa, Ctcf, Egr1, Ets1, Hnf4a [PAZAR, DoRothEA confidence D]; Ep300 [ENCODE-distal]; Stat1 [ARACNe-GTEx, PAZAR, DoRothEA confidence D]

Target: Pdhb
Identifier: Q9D051
Protein name: Pyruvate dehydrogenase E1 component subunit beta, mitochondrial